Exchange and demand reactions in Moraxella oblonga NBRC 102422
Subsystem of EMBL GEMs Moraxella oblonga NBRC 102422, a genome-scale metabolic model of Moraxella oblonga NBRC 102422. It holds 106 reactions.

Boundary reactions, extracellular space, both ways: H2O; H+; 2-Phosphoglycolate; L-Leucine; 4-Hydroxybenzoate; L-Alanine; Chloride; 5-Methylthio-D-ribose; 4-Aminobutanoate; Acetaldehyde; Acetate; Choline; Phosphate; Ammonium; Adenine; 2-Oxoglutarate; L-Malate; L-Asparagine; D-Alanine; L-Glutamine; Glycine; L-Serine; L-Threonine; Cys-Gly; Aerobactin minus Fe3; Aerobactin; Fe3+; L-Lysine; L-Aspartate; Potassium; L-Proline; Methanol; Butyrate (n-C4:0); Benzoate; Calcium; Choline sulfate; Citrate; Magnesium; Mn2+; Co2+; Zinc; Succinate; Formate; Cold adapted KDO(2)-lipid (A); CO2; Cu2+; O2; L-Glutamate; Decanoate (n-C10:0); D-Lactate; D-Serine; Ethanol; H2; Fe2+; Ferrioxamine-G-fe; Ferrioxamine-G; D-Fructose; Fumarate; Sn-Glycero-3-phosphoethanolamine; Glycerophosphoglycerol; Reduced glutathione; D-Glucarate; D-Glucuronate; Glycerol 3-phosphate; Glycine betaine; Glycolate; Glycerol; Guanine; Hydrogen sulfide; Protoheme; 4-Hydroxyphenylacetate; Hypoxanthine; Taurine; L-Isoleucine; KDO(2)-lipid IV(A); L-alanine-L-glutamate; KDO(2)-lipid (A); L-Lactate; L-Methionine; Undecaprenyl diphosphate; Methanesulfonate; Nitrous oxide; NMN; Nitrite; N Ribosylnicotinamide C11H15N2O5; Nitrate; Nitric oxide; Undecaprenyl diphosphate galactose-rhamnose-mannose-abequose-acetyl; Octanoate (n-C8:0); (R)-Pantothenate; L-Prolinylglycine; Pyruvate; L-Valine; Spermidine; Sulfur; Thymine; Toluene; Thiosulfate; Undecaprenyl phosphate; Uracil.

Boundary reactions, cytosol, leaves the system: 2-Octaprenyl-6-hydroxyphenol; P-Cresol; 4-Hydroxy-benzyl alcohol; 5'-deoxyribose; Lipoate (protein bound); Siroheme.